Glycolysis in Aspergillus rambellii

Class: Carbohydrate degradation. Proteins placed by automatic annotation (unreviewed entries).

Sub-pathway: D-glyceraldehyde 3-phosphate and glycerone phosphate from D-glucose
Step 1 of 4: hexokinase (EC 2.7.1.1). Genes: ARAM_003808 (A0A0F8WLP1)
  a D-hexose + ATP = a D-hexose 6-phosphate + ADP + H(+) [RHEA:22740]
  D-fructose + ATP = D-fructose 6-phosphate + ADP + H(+) [RHEA:16125]
Step 2 of 4: glucose-6-phosphate isomerase (EC 5.3.1.9). Genes: pgi (ARAM_000049, A0A0F8XU69)
  alpha-D-glucose 6-phosphate = beta-D-fructose 6-phosphate [RHEA:11816]
Step 3 of 4: 6-phosphofructokinase (EC 2.7.1.11). Genes: ARAM_007298 (A0A0F8UUK9)
  beta-D-fructose 6-phosphate + ATP = beta-D-fructose 1,6-bisphosphate + ADP + H(+) [RHEA:16109]
Step 4 of 4: fructose-bisphosphate aldolase (EC 4.1.2.13). Genes: ARAM_002732 (A0A0F8UGQ3), ARAM_005953 (A0A0F8UZS1)
  beta-D-fructose 1,6-bisphosphate = D-glyceraldehyde 3-phosphate + dihydroxyacetone phosphate [RHEA:14729]

Sub-pathway: D-glyceraldehyde 3-phosphate from glycerone phosphate
Step 1 of 1: triose-phosphate isomerase (EC 5.3.1.1). Genes: ARAM_000250 (A0A0F8V3X6), ARAM_000449 (A0A0F8VVS2)
  D-glyceraldehyde 3-phosphate = dihydroxyacetone phosphate [RHEA:18585]

Sub-pathway: pyruvate from D-glyceraldehyde 3-phosphate
Step 1 of 5: glyceraldehyde-3-phosphate dehydrogenase (phosphorylating) (EC 1.2.1.12); glyceraldehyde-3-phosphate dehydrogenase (NAD(P)(+)) (phosphorylating) (EC 1.2.1.59). Genes: ARAM_006995 (A0A0F8WMP2)
  D-glyceraldehyde 3-phosphate + phosphate + NAD(+) = (2R)-3-phospho-glyceroyl phosphate + NADH + H(+) [RHEA:10300]
Step 3 of 5: phosphoglycerate mutase (2,3-diphosphoglycerate-dependent) (EC 5.4.2.11); phosphoglycerate mutase (2,3-diphosphoglycerate-independent) (EC 5.4.2.12). Genes: ARAM_002769 (A0A0F8U9Y6)
  (2R)-2-phosphoglycerate = (2R)-3-phosphoglycerate [RHEA:15901]
Step 4 of 5: phosphopyruvate hydratase (EC 4.2.1.11). Genes: ARAM_007129 (A0A0F8UR51)
  (2R)-2-phosphoglycerate = phosphoenolpyruvate + H2O [RHEA:10164]
Step 5 of 5: pyruvate kinase (EC 2.7.1.40). Genes: ARAM_003833 (A0A0F8V4A1)
  pyruvate + ATP = phosphoenolpyruvate + ADP + H(+) [RHEA:18157]

Not placed at a step:
Other members. Genes: ARAM_005001 (A0A0F8TX02), ARAM_001279 (A0A0F8VDZ0), ARAM_000986 (A0A0F8W2A7), ARAM_006680 (A0A0F8WWV3), ARAM_007585 (A0A0F8WYB0)
